Reactions with no subsystem in Atopobium vaginae CMW7778A
Subsystem of AGORA2 Atopobium vaginae CMW7778A, a genome-scale metabolic model of Atopobium vaginae CMW7778A, version 2.01. It holds 2 reactions and 5 genes.

1. ATP synthase (four protons for one ATP) (ATPS4), EC 3.6.3.14
   ADP [cytosol] + 4 H+ [extracellular space] + phosphate [cytosol] => ATP [cytosol] + H2O [cytosol] + 3 H+ [cytosol]
   Genes: HMPREF3232_RS04160 and HMPREF3232_RS04145 and HMPREF3232_RS04155 and unknown genes and HMPREF3232_RS04140 and HMPREF3232_RS04150 and unknown genes

2. bio1
   0.0030965 10-Formyltetrahydrofolate + 0.0030965 2-Demethylmenaquinone 8 + 0.0030965 5-Methyltetrahydrofolate + 0.0030965 acyl carrier protein + 0.025011 Peptidoglycan polymer (n subunits) + 0.0030965 Adenosylcobalamin + 0.42793 L-alanine + 0.0030965 S-Adenosyl-L-methionine + 0.2467 L-arginine + 0.20083 L-asparagine + 0.20083 L-aspartate + 40.1102 ATP + 0.0030965 calcium(2+) + 0.0030965 Chloride + 0.010648 cardiolipin (tetraoctadecanoyl, n-C18:0) + 0.010648 cardiolipin (14-methyl-hexadecanoyl, anteiso-C17) + 0.010648 cardiolipin (15-methyl-hexadecanoyl, iso-C17) + 0.0030965 CoA + 0.0030965 Co2+ + 0.084104 CTP + 0.0030965 Cu2+ + 0.076147 L-cysteine + 0.018361 dATP + 0.013683 dCTP + 0.013683 dGTP + DNA replication + 0.018361 dTTP + 0.0030965 FAD + 0.0030965 Fe2+ + 0.0030965 Fe3+ + 0.21909 L-glutamine + 0.21909 L-glutamate + 0.50987 Glycine + 0.001806 glycerol teichoic acid (n=45), linked, unsubstituted + 0.001806 glycerol teichoic acid (n=45), linked, D-ala substituted + 0.001806 glycerol teichoic acid (n=45), linked, glucose substituted + 0.0030965 Reduced glutathione + 0.13541 GTP + 35.5403 H2O + 0.079264 L-histidine + 0.2418 L-isoleucine + 0.0030965 potassium + 0.37539 L-leucine + 0.28544 L-lysine + 0.1278 L-methionine + 0.0030965 magnesium + 0.0030965 Mn2+ + 0.0030965 Menaquinone 8 + 0.0030965 NAD+ + 0.0030965 NADP+ + 0.010648 phosphatidylethanolamine (dioctadecanoyl, n-C18:0) + 0.010648 Phosphatidylethanolamine (14-methyl-hexadecanoyl, anteiso-C17) + 0.010648 Phosphatidylethanolamine (15-methyl-hexadecanoyl, iso-C17) + 0.010648 Phosphatidylglycerol (dioctadecanoyl, n-C18:0) + 0.010648 Phosphatidylglycerol (14-methyl-hexadecanoyl, anteiso-C17) + 0.010648 Phosphatidylglycerol (15-methyl-hexadecanoyl, iso-C17) + 0.15452 L-phenylalanine + 0.0030965 Protoheme + 0.18435 L-proline + Protein biosynthesis + 0.0030965 Putrescine + 0.0030965 Pyridoxal 5-phosphate + 0.0030965 Ubiquinone-8 + 0.0030965 Riboflavin + RNA transcription + 0.17946 L-serine + 0.0030965 Siroheme + 0.0030965 sulfate + 0.0030965 Spermidine + 0.001885 minor teichoic acid (acetylgalactosamine glucose phosphate, n=30) + 0.0030965 5,6,7,8-Tetrahydrofolate + 0.0030965 Thiamine diphosphate + 0.21107 L-threonine + 0.047202 L-tryptophan + 0.12068 L-tyrosine + 0.025011 Undecaprenyl diphosphate + 0.090832 UTP + 0.35223 L-valine + 0.0030965 Zinc => 0.025011 Peptidoglycan polymer (n-1 subunits) + 40 ADP + 0.0030965 apoprotein + Produced biomass + 0.0030965 Cobinamide + 0.0030965 5,6-Dimethylbenzimidazole + 40 H+ + 39.9969 phosphate + 0.48461 Diphosphate  (cytosol)